Pathway: beta-Lactam resistance - Thiocapsa bogorovii
KEGG pathway tbog01501
Organism: Thiocapsa bogorovii (Prokaryotes > Bacteria > other Gammaproteobacteria > Thiocapsa)
The steps and any description are KEGG's general ones. This genome's genes are matched to them by orthology.
Class: Human Diseases > Drug resistance: antimicrobial

[Interactions and regulation (reference wiring, genes placed by orthology)]
* bla inhibits beta-Lactam antibiotics.
* beta-Lactam antibiotics inhibits LT988_23430 [mrcA], mrdA, LT988_09275 [ftsI] and the complex of LT988_00590 [acrB] group (LT988_00590 [acrB], LT988_04280 [acrB], LT988_07300 [acrB], LT988_10700 [acrB], LT988_11540 [acrB], LT988_15560 [acrB], LT988_18280 [acrB], LT988_19950 [acrB], LT988_20245 [acrB], LT988_21025 [acrB], LT988_22085 [acrB]) + LT988_00595 [acrA] group (LT988_00595 [acrA], LT988_04275 [acrA], LT988_07305 [acrA], LT988_10695 [acrA], LT988_11545 [acrA], LT988_18275 [acrA], LT988_19960 [acrA], LT988_20250 [acrA], LT988_21030 [acrA], LT988_22090 [acrA]) + LT988_23280 [tolC]/LT988_06040 [oprM].
* beta-Lactam antibiotics indirectly activates LT988_16380 [ampG].
* LT988_16380 [ampG] indirectly activates nagZ.

[Genes]
* LT988_16380: MFS transporter [K08218]
* nagZ (LT988_00890): beta-N-acetylhexosaminidase [K01207; EC 3.2.1.52]
* bla (LT988_14365): class [K17836; EC 3.5.2.6]
* LT988_00595: efflux RND transporter periplasmic adaptor subunit [K03585]
* LT988_04275: efflux RND transporter periplasmic adaptor subunit [K03585]
* LT988_07305: efflux RND transporter periplasmic adaptor subunit [K03585]
* LT988_10695: efflux RND transporter periplasmic adaptor subunit [K03585]
* LT988_11545: efflux RND transporter periplasmic adaptor subunit [K03585]
* LT988_18275: efflux RND transporter periplasmic adaptor subunit [K03585]
* LT988_19960: efflux RND transporter periplasmic adaptor subunit [K03585]
* LT988_20250: efflux RND transporter periplasmic adaptor subunit [K03585]
* LT988_21030: efflux RND transporter periplasmic adaptor subunit [K03585]
* LT988_22090: efflux RND transporter periplasmic adaptor subunit [K03585]
* LT988_00590: efflux RND transporter permease subunit [K18138]
* LT988_04280: efflux RND transporter permease subunit [K18138]
* LT988_07300: efflux RND transporter permease subunit [K18138]
* LT988_10700: efflux RND transporter permease subunit [K18138]
* LT988_11540: multidrug efflux RND transporter permease subunit [K18138]
* LT988_15560: efflux RND transporter permease subunit [K18138]
* LT988_18280: multidrug efflux RND transporter permease subunit [K18138]
* LT988_19950: efflux RND transporter permease subunit [K18138]
* LT988_20245: multidrug efflux RND transporter permease subunit [K18138]
* LT988_21025: efflux RND transporter permease subunit [K18138]
* LT988_22085: efflux RND transporter permease subunit [K18138]
* LT988_06040: TolC family protein [K18139]
* LT988_23280: TolC family outer membrane protein [K12340]
* LT988_23430: PBP1A family penicillin-binding protein [K05366; EC 2.4.99.28, 3.4.16.4]
* mrdA (LT988_10630): penicillin-binding protein 2 [K05515; EC 3.4.16.4]
* LT988_09275: penicillin-binding protein 2 [K03587; EC 3.4.16.4]
